One subsystem of EMBL GEMs Methylosarcina fibrata AML C10, a genome-scale metabolic model of Methylosarcina fibrata AML C10: 26 reactions and 20 genes.
The model file names no subsystems; reactions are grouped by the subsystem or pathway that their identifiers have in BiGG, VMH, KEGG or MetaCyc, so a group may be only a fragment of its pathway.

- D-Alanyl-D-alanine + H2O → 2 D-Alanine in the cytosol. D-alanine-D-alanine dipeptidase (EC 3.4.13.22), encoded by WP_020565130.1.
- H2O + Two disacharide linked murein units, pentapeptide crosslinked tetrapeptide (A2pm->D-ala) (middle of chain) → Two linked disacharide pentapeptide and tetrapeptide murein units (uncrosslinked, middle of chain) in the periplasm. Murein D,D-endopeptidase (murein5px4p) (periplasm), encoded by WP_020565677.1.
- H2O + Three disacharide linked murein units (tetrapeptide crosslinked tetrapeptide (A2pm->D-ala) & tetrapeptide corsslinked tetrapeptide (A2pm->D-ala)) (middle of chain) → Three disacharide linked murein units (tetrapeptide crosslinked tetrapeptide (A2pm->D-ala), one uncrosslinked tetrapaptide) (middle of chain) in the periplasm. Murein D,D-endopeptidase (murein4px4px4p) (periplasm), encoded by WP_020565677.1.
- Three disacharide linked murein units (tetrapeptide crosslinked tetrapeptide (A2pm->D-ala), one uncrosslinked tetrapaptide) (middle of chain) → N-Acetyl-D-glucosamine(anhydrous)N-Acetylmuramyl-tetrapeptide + Two disacharide linked murein units, tetrapeptide corsslinked tetrapeptide (A2pm->D-ala) (middle of chain) in the periplasm. Murein lytic transglycosylase (murein4px4p4p) (periplasm), encoded by WP_020561446.1 or WP_020562323.1 or WP_020563190.1 or WP_020563573.1 or WP_020564131.1.
- N-Acetyl-D-glucosamine(anhydrous)N-Acetylmuramyl-tetrapeptide [periplasm] + H+ [periplasm] → N-Acetyl-D-glucosamine(anhydrous)N-Acetylmuramyl-tetrapeptide [cytosol] + H+ [cytosol]. GlcNAc-anhMurNAc tetrapeptide transport in via proton symport (periplasm), encoded by WP_033411582.1.
- N-Acetyl-D-glucosamine(anhydrous)N-Acetylmuramyl-tetrapeptide + H2O → L-alanine-D-glutamate-meso-2,6-diaminoheptanedioate-D-alanine + N-Acetyl-D-glucosamine(anhydrous)N-Acetylmuramic acid in the cytosol. N-Acetyl-D-glucosamine(anhydrous)N-Acetylmuramyl-tetrapeptide amidase, encoded by WP_020563188.1.
- L-alanine-D-glutamate-meso-2,6-diaminoheptanedioate-D-alanine + ATP + UDP-N-acetylmuramate → ADP + H+ + Phosphate + UDP-N-acetylmuramoyl-L-alanyl-D-gamma-glutamyl-meso-2,6-diaminopimelate-D-alanine in the cytosol. UDP-N-acetylmuramate:L-alanyl-gamma-D-glutamyl-meso-diaminopimelate-D-alanine ligase, encoded by WP_026223832.1.
- H2O + UDP-N-acetylmuramoyl-L-alanyl-D-gamma-glutamyl-meso-2,6-diaminopimelate-D-alanine → D-Alanine + UDP-N-acetylmuramoyl-L-alanyl-D-gamma-glutamyl-meso-2,6-diaminopimelate in the cytosol. UDP-N-acetylmuramoyl-L-alanyl-D-gamma-glutamyl-meso-2,6-diaminopimelate-D-alanine L,D-carboxypeptidase, no gene assigned.
- N-Acetyl-D-glucosamine(anhydrous)N-Acetylmuramic acid + H2O → N-Acetyl-D-glucosamine + 1,6-anhydrous-N-Acetylmuramate in the cytosol. N-Acetyl-D-glucosamine(anhydrous)N-Acetylmuramyl beta -1,4-N-acetylglucosaminidase, encoded by WP_020564307.1 or WP_020565766.1.
- N-Acetyl-D-glucosamine + ATP → N-Acetyl-D-glucosamine 6-phosphate + ADP + H+ in the cytosol. N-acetylglucosamine kinase (EC 2.7.1.59), no gene assigned.
- 1,6-anhydrous-N-Acetylmuramate + ATP + H2O → N-acetylmuramate 6-phosphate + ADP + H+ in the cytosol. 1,6-anhydrous-N-Acetylmuramate kinase, no gene assigned.
- N-Acetyl-D-glucosamine(anhydrous)N-Acetylmuramyl-tetrapeptide + H2O → N-Acetyl-D-glucosamine + 1,6-anhydrous-N-Acetylmuramyl-tetrapeptide in the cytosol. N-Acetyl-D-glucosamine(anhydrous)N-Acetylmuramyl-tetrapeptide beta -1,4-N-acetylglucosaminidase, encoded by WP_020564307.1 or WP_020565766.1.
- 1,6-anhydrous-N-Acetylmuramyl-tetrapeptide + H2O → L-alanine-D-glutamate-meso-2,6-diaminoheptanedioate-D-alanine + 1,6-anhydrous-N-Acetylmuramate in the cytosol. Anhydrous-N-Acetylmuramyl-tetrapeptide amidase, encoded by WP_020563188.1.
- H2O + Two disacharide linked murein units, tetrapeptide corsslinked tetrapeptide (A2pm->D-ala) (middle of chain) → Two linked disacharide tetrapeptide murein units (uncrosslinked, middle of chain) in the periplasm. Murein D,D-endopeptidase (murein4px4p) (periplasm), encoded by WP_020565677.1.
- Two linked disacharide tetrapeptide murein units (uncrosslinked, middle of chain) → 2 N-Acetyl-D-glucosamine(anhydrous)N-Acetylmuramyl-tetrapeptide in the periplasm. Murein lytic transglycosylase (murein4p4p) (periplasm), encoded by WP_020561446.1 or WP_020562323.1 or WP_020563190.1 or WP_020563573.1 or WP_020564131.1.
- H2O + Two disacharide linked murein units, pentapeptide corsslinked tripeptide (A2pm->A2pm) (middle of chain) → Two linked disacharide pentapeptide and tripeptide murein units (uncrosslinked, middle of chain) in the periplasm. Murein L,D-endopeptidase (murein5px3p) (periplasm), encoded by WP_020562187.1 or WP_020562481.1 or WP_020563386.1 or WP_020563387.1 or WP_020563646.1 or WP_020563706.1 or WP_020563754.1.
- Two linked disacharide tetrapeptide and tripeptide murein units (uncrosslinked, middle of chain) → N-Acetyl-D-glucosamine(anhydrous)N-Acetylmuramyl-tripeptide + N-Acetyl-D-glucosamine(anhydrous)N-Acetylmuramyl-tetrapeptide in the periplasm. Murein lytic transglycosylase (murein4p3p) (periplasm), encoded by WP_020561446.1 or WP_020562323.1 or WP_020563190.1 or WP_020563573.1 or WP_020564131.1.
- N-Acetyl-D-glucosamine(anhydrous)N-Acetylmuramyl-tripeptide + H2O → L-alanine-D-glutamate-meso-2,6-diaminoheptanedioate + N-Acetyl-D-glucosamine(anhydrous)N-Acetylmuramic acid in the periplasm. N-Acetyl-D-glucosamine(anhydrous)N-Acetylmuramyl-tripeptide amidase (periplasm), encoded by WP_020565182.1.
- ATP [cytosol] + H2O [cytosol] + L-alanine-D-glutamate-meso-2,6-diaminoheptanedioate [periplasm] → L-alanine-D-glutamate-meso-2,6-diaminoheptanedioate [cytosol] + ADP [cytosol] + H+ [cytosol] + Phosphate [cytosol]. Tripeptide (LalaDgluMdap) transport via ABC system (periplasm), no gene assigned.
- L-alanine-D-glutamate-meso-2,6-diaminoheptanedioate + ATP + UDP-N-acetylmuramate → ADP + H+ + Phosphate + UDP-N-acetylmuramoyl-L-alanyl-D-gamma-glutamyl-meso-2,6-diaminopimelate in the cytosol. UDP-N-acetylmuramate:L-alanyl-gamma-D-glutamyl-meso-diaminopimelate ligase, encoded by WP_026223832.1.
- N-Acetyl-D-glucosamine(anhydrous)N-Acetylmuramic acid [periplasm] + H+ [periplasm] → N-Acetyl-D-glucosamine(anhydrous)N-Acetylmuramic acid [cytosol] + H+ [cytosol]. GlcNAc-anhMurNAc transport in via proton symport (periplasm), encoded by WP_033411582.1.
- N-Acetyl-D-glucosamine(anhydrous)N-Acetylmuramyl-tripeptide [periplasm] + H+ [periplasm] → N-Acetyl-D-glucosamine(anhydrous)N-Acetylmuramyl-tripeptide [cytosol] + H+ [cytosol]. GlcNAc-anhMurNAc tripeptide transport in via proton symport (periplasm), encoded by WP_033411582.1.
- N-Acetyl-D-glucosamine(anhydrous)N-Acetylmuramyl-tripeptide + H2O → L-alanine-D-glutamate-meso-2,6-diaminoheptanedioate + N-Acetyl-D-glucosamine(anhydrous)N-Acetylmuramic acid in the cytosol. N-Acetyl-D-glucosamine(anhydrous)N-Acetylmuramyl-tripeptide amidase, encoded by WP_020563188.1.
- N-Acetyl-D-glucosamine(anhydrous)N-Acetylmuramyl-tripeptide + H2O → N-Acetyl-D-glucosamine + 1,6-anhydrous-N-Acetylmuramyl-tripeptide in the cytosol. N-Acetyl-D-glucosamine(anhydrous)N-Acetylmuramyl-tripeptide beta -1,4-N-acetylglucosaminidase, encoded by WP_020564307.1 or WP_020565766.1.
- 1,6-anhydrous-N-Acetylmuramyl-tripeptide + H2O → L-alanine-D-glutamate-meso-2,6-diaminoheptanedioate + 1,6-anhydrous-N-Acetylmuramate in the cytosol. Anhydrous-N-Acetylmuramyl-tripeptide amidase, encoded by WP_020563188.1.
- Two linked disacharide tripeptide murein units (uncrosslinked, middle of chain) → 2 N-Acetyl-D-glucosamine(anhydrous)N-Acetylmuramyl-tripeptide in the periplasm. Murein lytic transglycosylase (murein3p3p) (periplasm), encoded by WP_020561446.1 or WP_020562323.1 or WP_020563190.1 or WP_020563573.1 or WP_020564131.1.

Genes: WP_020563188.1, WP_020565182.1, WP_020564307.1, WP_020565766.1, WP_033411582.1, WP_020565130.1, WP_020565677.1, WP_020562187.1, WP_020562481.1, WP_020563386.1, WP_020563387.1, WP_020563646.1, WP_020563706.1, WP_020563754.1, WP_020561446.1, WP_020562323.1, WP_020563190.1, WP_020563573.1, WP_020564131.1, WP_026223832.1

Subsystem: Murein Recycling